# Folate biosynthesis - Chlamydia trachomatis A2497
KEGG pathway cty00790
Organism: Chlamydia trachomatis A2497 (Prokaryotes > Bacteria > Chlamydiota > Chlamydia)
The steps and any description are KEGG's general ones. This genome's genes are matched to them by orthology.
Class: Metabolism > Metabolism of cofactors and vitamins

Tetrahydrofolate biosynthesis, mediated by ribA and trpF, GTP => THF (module M00840, complete in this genome):
1) GTP => 2,5-Diamino-6-(5-phospho-D-ribosylamino)pyrimidin-4(3H)-one. GTP + 4 H2O <=> Formate + 2,5-Diamino-6-(5-phospho-D-ribosylamino)pyrimidin-4(3H)-one + 2 Orthophosphate (R00425, EC 3.5.4.25). Catalysed by 3,4-dihydroxy 2-butanone 4-phosphate synthase / GTP cyclohydrolase II: ribA (CTR_7351).
2) 2,5-Diamino-6-(5-phospho-D-ribosylamino)pyrimidin-4(3H)-one => Dihydroneopterin phosphate. 2,5-Diamino-6-(5-phospho-D-ribosylamino)pyrimidin-4(3H)-one <=> Dihydroneopterin phosphate + H2O (R11072, EC 4.2.1.160). Catalysed by 2,5-diamino-6-(5-phospho-D-ribosylamino)pyrimidin-4(3H)-one isomerase/dehydratase: trpC (CTR_3231).
3) Dihydroneopterin phosphate => 7,8-Dihydroneopterin. Reaction R04621. No gene is listed for this step.
4) 7,8-Dihydroneopterin => 6-(Hydroxymethyl)-7,8-dihydropterin. 7,8-Dihydroneopterin <=> Glycolaldehyde + 6-(Hydroxymethyl)-7,8-dihydropterin (R03504, EC 4.1.2.25). Catalysed by 7,8-dihydroneopterin aldolase/epimerase/oxygenase: folX (CTR_6181).
5) 6-(Hydroxymethyl)-7,8-dihydropterin => 6-Hydroxymethyl-7,8-dihydropterin diphosphate. ATP + 6-(Hydroxymethyl)-7,8-dihydropterin <=> AMP + 6-Hydroxymethyl-7,8-dihydropterin diphosphate (R03503, EC 2.7.6.3). Catalysed by 2-amino-4-hydroxy-6-hydroxymethyldihydropteridine diphosphokinase / dihydropteroate synthase: folP (CTR_6171).
6) From the product of step 4: 6-(Hydroxymethyl)-7,8-dihydropterin => Dihydropteroate. 6-(Hydroxymethyl)-7,8-dihydropterin + 4-Aminobenzoate <=> Dihydropteroate + H2O (R03066, EC 2.5.1.15). Catalysed by 2-amino-4-hydroxy-6-hydroxymethyldihydropteridine diphosphokinase / dihydropteroate synthase: folP.
7) From the product of step 5: 6-Hydroxymethyl-7,8-dihydropterin diphosphate => Dihydropteroate. 6-Hydroxymethyl-7,8-dihydropterin diphosphate + 4-Aminobenzoate <=> Diphosphate + Dihydropteroate (R03067, EC 2.5.1.15). Catalysed by 2-amino-4-hydroxy-6-hydroxymethyldihydropteridine diphosphokinase / dihydropteroate synthase: folP.
8) Dihydropteroate => Dihydrofolate. ATP + Dihydropteroate + L-Glutamate <=> ADP + Orthophosphate + Dihydrofolate (R02237, EC 6.3.2.12, 6.3.2.17). Catalysed by dihydrofolate synthase / folylpolyglutamate synthase: CTR_6151.
9) Dihydrofolate <=> Tetrahydrofolate. Tetrahydrofolate + NAD+ <=> Dihydrofolate + NADH + H+ (R00936, EC 1.5.1.3). Catalysed by dihydrofolate reductase: folA (CTR_6161). Alternatively: Tetrahydrofolate + NADP+ <=> Dihydrofolate + NADPH + H+ (R00939, EC 1.5.1.3). Catalysed by dihydrofolate reductase: folA.

Further reactions:
7,8-Dihydroneopterin => 7,8-Dihydroxanthopterin. 7,8-Dihydroneopterin + Oxygen <=> 7,8-Dihydroxanthopterin + Formate + Glycolaldehyde (R11037, EC 1.13.11.81). Catalysed by 7,8-dihydroneopterin aldolase/epimerase/oxygenase: folX.
7,8-Dihydroneopterin <=> 7,8-Dihydromonapterin (R11073, EC 5.1.99.8). Catalysed by 7,8-dihydroneopterin aldolase/epimerase/oxygenase: folX.
Dihydrofolate <=> Folate. Dihydrofolate + NAD+ <=> Folate + NADH + H+ (R02235, EC 1.5.1.3). Catalysed by dihydrofolate reductase: folA.
Folate => Tetrahydrofolate. Tetrahydrofolate + 2 NAD+ <=> Folate + 2 NADH + 2 H+ (R00937, EC 1.5.1.3). Catalysed by dihydrofolate reductase: folA.
Tetrahydrofolate <=> THF-L-glutamate. ATP + Tetrahydrofolate + L-Glutamate <=> ADP + Orthophosphate + THF-L-glutamate (R00942, EC 6.3.2.17). Catalysed by dihydrofolate synthase / folylpolyglutamate synthase: CTR_6151.
Folate => Tetrahydrofolate. Tetrahydrofolate + 2 NADP+ <=> Folate + 2 NADPH + 2 H+ (R00940, EC 1.5.1.3). Catalysed by dihydrofolate reductase: folA.
Dihydrofolate <=> Folate. Dihydrofolate + NADP+ <=> Folate + NADPH + H+ (R02236, EC 1.5.1.3). Catalysed by dihydrofolate reductase: folA.
7,8-Dihydrobiopterin => Tetrahydrobiopterin. Tetrahydrobiopterin + NADP+ <=> 7,8-Dihydrobiopterin + NADPH + H+ (R11765, EC 1.5.1.3). Catalysed by dihydrofolate reductase: folA.
THF-polyglutamate <=> THF-polyglutamate. ATP + THF-polyglutamate(n) + L-Glutamate <=> ADP + Orthophosphate + THF-polyglutamate(n+1) (R04241, EC 6.3.2.17). Catalysed by dihydrofolate synthase / folylpolyglutamate synthase: CTR_6151.

Compounds on the reference map, across all species:
GTP; Tetrahydrofolate; 5-Phospho-alpha-D-ribose 1-diphosphate; 4-Hydroxybenzoate; Chorismate; Glycolaldehyde; Dihydrobiopterin; Tetrahydrobiopterin; Dihydrofolate; Folate; 4-Aminobenzoate; Sepiapterin; Dihydropteroate; 5,6,7,8-Tetrahydromethanopterin; 6-(Hydroxymethyl)-7,8-dihydropterin; 2,5-Diamino-6-(5-phospho-D-ribosylamino)pyrimidin-4(3H)-one; Pyrimidodiazepine; 7,8-Dihydrobiopterin; THF-polyglutamate; 6-Pyruvoyltetrahydropterin; 6-Lactoyl-5,6,7,8-tetrahydropterin; 6-Hydroxymethyl-7,8-dihydropterin diphosphate; 7,8-Dihydroneopterin; 7,8-Dihydroneopterin 3'-triphosphate; Formamidopyrimidine nucleoside triphosphate; 2,5-Diaminopyrimidine nucleoside triphosphate; Molybdopterin; Dihydroneopterin phosphate; Neopterin; 7,8-Dihydromethanopterin; 2,5-Diamino-6-(5'-triphosphoryl-3',4'-trihydroxy-2'-oxopentyl)-amino-4-oxopyrimidine; Biopterin; THF-L-glutamate; 4-Amino-4-deoxychorismate; 4a-Hydroxytetrahydrobiopterin; 7-Cyano-7-carbaguanine; 7-Aminomethyl-7-carbaguanine; Molybdoenzyme molybdenum cofactor; Precursor Z; Tetrahydrosarcinapterin; Adenylated molybdopterin; Guanylyl molybdenum cofactor; 6-Carboxy-5,6,7,8-tetrahydropterin; 7-Carboxy-7-carbaguanine; L-threo-Tetrahydrobiopterin; 4-(beta-D-Ribofuranosyl)aniline 5'-phosphate; N-[(7,8-Dihydropterin-6-yl)methyl]-4-(beta-D-ribofuranosyl)aniline 5'-phosphate; 7,8-Dihydroneopterin 2'-phosphate; 7,8-Dihydroneopterin 2',3'-cyclic phosphate; 5,6,7,8-Tetrahydromonapterin; 7,8-Dihydromonapterin; 7,8-Dihydroxanthopterin; 7,8-Dihydromonapterin 3'-triphosphate; 4-(beta-D-Ribofuranosyl)phenol 5'-phosphate; (8S)-3',8-Cyclo-7,8-dihydroguanosine 5'-triphosphate; Cytidylyl molybdenum cofactor; Thio-molybdenum cofactor; 6-(1'-Hydroxy-2'-oxopropyl)-tetrahydropterin

Modules complete in this genome:
Tetrahydrofolate biosynthesis, mediated by ribA and trpF, GTP => THF (M00840)

Related pathways:
Purine metabolism; Phenylalanine, tyrosine and tryptophan biosynthesis; One carbon pool by folate; Methane metabolism
